Protein lipoylation via exogenous pathway in Ramazzottius varieornatus

Class: Protein modification. Proteins placed by automatic annotation (unreviewed entries).

Other members. Genes: RvY_14444 (RvY_14444-1, A0A1D1VRB7), RvY_14444 (RvY_14444-2, A0A1D1VTB9)
